Pathway: Graft-versus-host disease - Herpailurus yagouaroundi (jaguarundi)
KEGG pathway pyu05332
Organism: Herpailurus yagouaroundi (jaguarundi) (Eukaryotes > Animals > Mammals > Carnivora)
Projected from a reference pathway through KEGG orthologs, so not all of it need apply to this organism.
Class: Human Diseases > Immune disease

Graft-versus-host disease (GVHD) is a lethal complication of allogeneic hematopoietic stem cell transplantation (HSCT) where immunocompetent donor T cells attack the genetically disparate host cells. GVHD pathophysiology can be summerized in a three-step process. Step 1 involves the development of an inflammatory milieu resulting from damage in the host tissues induced by the preparative chemotherapy or radiotherapy regimen. Damaged tissues secrete inflammatory cytokines, including interleukin 1 (IL-1), and tumor necrosis factor (TNF-alpha ). During step 2, antigen-presenting cells (APCs) trigger the activation of donor-derived T cells, which induce further T-cell expansion, induce cytotoxic T lymphocytes (CTL) and natural killer (NK) cells responses and prime additional mononuclear phagocytes to produce TNF-alpha and IL-1. Also, nitric oxide (NO) is produced by activated macrophages, and it may contribute to the tissue damage seen during step 3. During step 3, the effector phase, activated CTL and NK cells mediate cytotoxicity against target host cells through Fas-Fas ligand interactions and perforin-granzyme B.

Interactions and regulation (reference wiring, genes placed by orthology)
- FASLG activates FAS.
- 121016637 [MHC1] group (121016637 [MHC1], 121022363 [MHC1], 121023084 [MHC1], 121023085 [MHC1], 121023100 [MHC1], 121023114 [MHC1], 121023115 [MHC1], 121024246 [MHC1], 121024278 [MHC1]) activates 121031448 [TRAV]/121028976 [TRBV].
- CD80/CD86 activates CD28.
- 121021858 [MHC2] group (121021858 [MHC2], 121023070 [MHC2], 121026708 [MHC2], 121026710 [MHC2], 121026711 [MHC2], 121029254 [MHC2], 121029256 [MHC2], 121029263 [MHC2], 121029264 [MHC2], 121029266 [MHC2], 121029268 [MHC2], 121029269 [MHC2]) activates 121031448 [TRAV]/121028976 [TRBV].
- 121016637 [MHC1] group has lost its interaction with KLRD1 group (KLRD1, 121023526 [KIR3DL], 121038418 [KLRC1], 121038419 [KLRC1], 121038947 [KLRC1], 121038948 [KLRC1]).

Genes
- 121031586: granzyme B [K01353; EC 3.4.21.79]
- 121031587: granzyme B [K01353; EC 3.4.21.79]
- TNF (121022312): tumor necrosis factor [K03156]
- IL1A (121044461): interleukin-1 alpha isoform X1 [K04383]
- FASLG (121015025): tumor necrosis factor ligand superfamily member 6 [K04389]
- FAS (121016588): tumor necrosis factor receptor superfamily member 6 isoform X1 [K04390]
- IL1B (121044460): interleukin-1 beta [K04519]
- IFNG (121041076): interferon gamma [K04687]
- IL6 (121028638): interleukin-6 isoform X1 [K05405]
- CD80 (121036277): T-lymphocyte activation antigen CD80 isoform X1 [K05412]
- CD86 (121036316): T-lymphocyte activation antigen CD86 isoform X1 [K05413]
- IL2 (121030128): interleukin-2 [K05429]
- CD28 (121030946): T-cell-specific surface glycoprotein CD28 [K06470]
- KLRD1 (121038950): natural killer cells antigen CD94 isoform X1 [K06516]
- 121038418: killer cell lectin-like receptor subfamily C1 [K06541]
- 121038419: killer cell lectin-like receptor subfamily C1 [K06541]
- 121038947: killer cell lectin-like receptor subfamily C1 [K06541]
- 121038948: killer cell lectin-like receptor subfamily C1 [K06541]
- 121016637: H-2 class I histocompatibility antigen, Q10 alpha chain-like isoform X1 [K06751]
- 121022363: LOW QUALITY PROTEIN: patr class I histocompatibility antigen, A-2 alpha chain-like [K06751]
- 121023084: DLA class I histocompatibility antigen, A9/A9 alpha chain-like isoform X1 [K06751]
- 121023085: class I histocompatibility antigen, Gogo-C*0203 alpha chain-like isoform X1 [K06751]
- 121023100: LOW QUALITY PROTEIN: BOLA class I histocompatibility antigen, alpha chain BL3-7-like [K06751]
- 121023114: class I histocompatibility antigen, Gogo-B*0101 alpha chain-like isoform X1 [K06751]
- 121023115: LOW QUALITY PROTEIN: DLA class I histocompatibility antigen, A9/A9 alpha chain-like [K06751]
- 121024246: class I histocompatibility antigen, Gogo-B*0201 alpha chain-like isoform X1 [K06751]
- 121024278: class I histocompatibility antigen, Gogo-B*0201 alpha chain-like [K06751]
- 121021858: HLA class II histocompatibility antigen, DR alpha chain [K06752]
- 121023070: HLA class II histocompatibility antigen, DR alpha chain-like [K06752]
- 121026708: DLA class II histocompatibility antigen, DR-1 beta chain-like [K06752]
- 121026710: HLA class II histocompatibility antigen, DR beta 5 chain-like [K06752]
- 121026711: DLA class II histocompatibility antigen, DR-1 beta chain-like [K06752]
- 121029254: DLA class II histocompatibility antigen, DR-1 beta chain-like [K06752]
- 121029256: HLA class II histocompatibility antigen, DO beta chain-like isoform X1 [K06752]
- 121029263: HLA class II histocompatibility antigen, DM beta chain isoform X1 [K06752]
- 121029264: HLA class II histocompatibility antigen, DM alpha chain [K06752]
- 121029266: HLA class II histocompatibility antigen, DO alpha chain [K06752]
- 121029268: HLA class II histocompatibility antigen, DP beta 1 chain [K06752]
- 121029269: LOW QUALITY PROTEIN: HLA class II histocompatibility antigen, DP alpha 1 chain [K06752]
- PRF1 (121036746): perforin-1 isoform X1 [K07818]
- 121023526: killer cell immunoglobulin-like receptor 3DL [K07980]
- 121031448: T cell receptor alpha chain V region [K10784]
- 121028976: T-cell receptor beta chain V region [K10785]
